DTDP-L-rhamnose biosynthesis in Calothrix parasitica NIES-267

Class: Carbohydrate biosynthesis. Proteins placed by automatic annotation (unreviewed entries).

Member: dTDP-4-dehydrorhamnose 3,5-epimerase (EC 5.1.3.13). Genes: NIES267_04860 (A0A1Z4LIH0), NIES267_13030 (A0A1Z4LKT4)
  dTDP-4-dehydro-6-deoxy-alpha-D-glucose = dTDP-4-dehydro-beta-L-rhamnose [RHEA:16969]
Other members. Genes: NIES267_04880 (A0A1Z4LIG0), NIES267_25680 (A0A1Z4LP97)
